Creatine biosynthesis in Nyctibius bracteatus

Class: Amine and polyamine biosynthesis. Proteins placed by automatic annotation (unreviewed entries).

Sub-pathway: creatine from L-arginine and glycine
Step 1 of 2: glycine amidinotransferase (EC 2.1.4.1). Genes: Gatm (NYCBRA_R13282, A0A7K8SHW1)
  L-arginine + glycine = guanidinoacetate + L-ornithine [RHEA:13201]
